UMP biosynthesis via salvage pathway in Exiguobacterium sp. AT1b

Class: Pyrimidine metabolism. Proteins placed by automatic annotation (unreviewed entries).

Sub-pathway: UMP from uridine
Step 1 of 1: uridine/cytidine kinase (EC 2.7.1.48). Genes: udk (EAT1b_2728, C4L557)
  uridine + ATP = UMP + ADP + H(+) [RHEA:16825]
  cytidine + ATP = CMP + ADP + H(+) [RHEA:24674]
